AGORA2 Clostridium polynesiense MS1: Transport, extracellular
Organism: Clostridium polynesiense MS1
131 reactions and 161 genes.

1. 1,2 diacylglycerol transport (extracellular to cytoplasm, n-C18:0) (12DGR180ti)
   1,2-Diacyl-sn-glycerol (dioctadecanoyl, n-C18:0) [extracellular space] => 1,2-Diacyl-sn-glycerol (dioctadecanoyl, n-C18:0) [cytosol]

2. meso-2,6-Diaminoheptanedioate transport via proton symport, reversible (26DAPt2r)
   meso-2,6-Diaminoheptanedioate [extracellular space] + H+ [extracellular space] <=> meso-2,6-Diaminoheptanedioate [cytosol] + H+ [cytosol]

3. L-Arabitol Transport in via Proton Symporter (ABT_Lt2)
   L-arabinitol [extracellular space] + H+ [extracellular space] <=> L-arabinitol [cytosol] + H+ [cytosol]

4. N-Acetyl-D-glucosamine transport via PEP:Pyr PTS (ACGApts), EC 2.7.1.69
   N-acetyl-D-glucosamine [extracellular space] + Phosphoenolpyruvate [cytosol] => N-acetyl-D-glucosamine 6-phosphate(2-) [cytosol] + Pyruvate [cytosol]
   Genes: (TA89_RS04155 or TA89_RS07890) and unknown gene and (TA89_RS04155 or TA89_RS07890) and TA89_RS00910
   MetaNetX MNXR81468

5. Adenosylcobalamin transport via ABC system (ADOCBLabc)
   Adenosylcobalamin [extracellular space] + ATP [cytosol] + H2O [cytosol] => Adenosylcobalamin [cytosol] + ADP [cytosol] + H+ [cytosol] + phosphate [cytosol]
   Genes: (TA89_RS14625 or TA89_RS14145) and TA89_RS14155 and (TA89_RS04040 or TA89_RS14150)
   MetaNetX MNXR79875

6. L-alanyl-L-aspartate transport via ABC system (ALAASPabc)
   L-alanyl-L-aspartate [extracellular space] + ATP [cytosol] + H2O [cytosol] => ADP [cytosol] + L-alanyl-L-aspartate [cytosol] + H+ [cytosol] + phosphate [cytosol]
   Genes: (TA89_RS13235 or TA89_RS14840 or TA89_RS11170 or TA89_RS14835 or TA89_RS10490 or TA89_RS08265) or (TA89_RS08275 or TA89_RS06830 or TA89_RS14845) or (TA89_RS06825 or TA89_RS08270 or TA89_RS11175 or TA89_RS10495) or TA89_RS10845 or (TA89_RS06815 or TA89_RS14825 or TA89_RS13210 or TA89_RS13270 or TA89_RS11150)
   MetaNetX MNXR66728

7. L-alanyl-L-glutamine transport via ABC system (ALAGLNabc)
   L-alanyl-L-glutamine [extracellular space] + ATP [cytosol] + H2O [cytosol] => ADP [cytosol] + L-alanyl-L-glutamine [cytosol] + H+ [cytosol] + phosphate [cytosol]
   Genes: (TA89_RS11170 or TA89_RS14835 or TA89_RS13235 or TA89_RS14840 or TA89_RS10490 or TA89_RS08265) or (TA89_RS06830 or TA89_RS08275 or TA89_RS14845) or (TA89_RS10495 or TA89_RS11175 or TA89_RS06825 or TA89_RS08270) or TA89_RS10845 or (TA89_RS13270 or TA89_RS13210 or TA89_RS11150 or TA89_RS14825 or TA89_RS06815)
   MetaNetX MNXR66733

8. L-alanyl-L-glutamate transport via ABC system (ALAGLUabc)
   L-alanyl-L-glutamate [extracellular space] + ATP [cytosol] + H2O [cytosol] => ADP [cytosol] + L-alanyl-L-glutamate [cytosol] + H+ [cytosol] + phosphate [cytosol]
   Genes: (TA89_RS13235 or TA89_RS14840 or TA89_RS14835 or TA89_RS11170 or TA89_RS08265 or TA89_RS10490) or (TA89_RS14845 or TA89_RS08275 or TA89_RS06830) or (TA89_RS08270 or TA89_RS06825 or TA89_RS10495 or TA89_RS11175) or TA89_RS10845 or (TA89_RS06815 or TA89_RS14825 or TA89_RS11150 or TA89_RS13210 or TA89_RS13270)
   MetaNetX MNXR27782

9. L-alanylglycine transport via ABC system (ALAGLYabc)
   L-alanylglycine [extracellular space] + ATP [cytosol] + H2O [cytosol] => ADP [cytosol] + L-alanylglycine [cytosol] + H+ [cytosol] + phosphate [cytosol]
   Genes: (TA89_RS11170 or TA89_RS14835 or TA89_RS14840 or TA89_RS13235 or TA89_RS10490 or TA89_RS08265) or (TA89_RS14845 or TA89_RS06830 or TA89_RS08275) or (TA89_RS06825 or TA89_RS08270 or TA89_RS11175 or TA89_RS10495) or TA89_RS10845 or (TA89_RS11150 or TA89_RS13210 or TA89_RS13270 or TA89_RS06815 or TA89_RS14825)
   MetaNetX MNXR66734

10. L-alanyl-L-histidine transport via ABC system (ALAHISabc)
   L-alanyl-L-histidine [extracellular space] + ATP [cytosol] + H2O [cytosol] => ADP [cytosol] + L-alanyl-L-histidine [cytosol] + H+ [cytosol] + phosphate [cytosol]
   Genes: (TA89_RS08265 or TA89_RS10490 or TA89_RS14835 or TA89_RS11170 or TA89_RS14840 or TA89_RS13235) or (TA89_RS14845 or TA89_RS08275 or TA89_RS06830) or (TA89_RS08270 or TA89_RS06825 or TA89_RS10495 or TA89_RS11175) or TA89_RS10845 or (TA89_RS11150 or TA89_RS13210 or TA89_RS13270 or TA89_RS06815 or TA89_RS14825)
   MetaNetX MNXR66735

11. L-alanyl-L-leucine transport via ABC system (ALALEUabc)
   L-alanyl-L-leucine [extracellular space] + ATP [cytosol] + H2O [cytosol] => ADP [cytosol] + L-alanyl-L-leucine [cytosol] + H+ [cytosol] + phosphate [cytosol]
   Genes: (TA89_RS14835 or TA89_RS11170 or TA89_RS13235 or TA89_RS14840 or TA89_RS08265 or TA89_RS10490) or (TA89_RS06830 or TA89_RS08275 or TA89_RS14845) or (TA89_RS06825 or TA89_RS08270 or TA89_RS10495 or TA89_RS11175) or TA89_RS10845 or (TA89_RS11150 or TA89_RS13210 or TA89_RS13270 or TA89_RS06815 or TA89_RS14825)
   MetaNetX MNXR66736

12. L-alanyl-L-threonine transport via ABC system (ALATHRabc)
   L-alanyl-L-threonine [extracellular space] + ATP [cytosol] + H2O [cytosol] => ADP [cytosol] + L-alanyl-L-threonine [cytosol] + H+ [cytosol] + phosphate [cytosol]
   Genes: (TA89_RS08265 or TA89_RS10490 or TA89_RS14840 or TA89_RS13235 or TA89_RS14835 or TA89_RS11170) or (TA89_RS14845 or TA89_RS06830 or TA89_RS08275) or (TA89_RS10495 or TA89_RS11175 or TA89_RS06825 or TA89_RS08270) or TA89_RS10845 or (TA89_RS14825 or TA89_RS06815 or TA89_RS13270 or TA89_RS13210 or TA89_RS11150)
   MetaNetX MNXR79909

13. L-Alanine Reversible Transport via Proton Symport (ALAt2r)
   L-alanine [extracellular space] + H+ [extracellular space] <=> L-alanine [cytosol] + H+ [cytosol]
   MetaNetX MNXR95704

14. arbutin transport via PEP:Pyr PTS (ARBTpts)
   Arbutin [extracellular space] + Phosphoenolpyruvate [cytosol] => Arbutin 6-phosphate [cytosol] + Pyruvate [cytosol]
   Genes: unknown gene and (TA89_RS11505 or TA89_RS03565) and (TA89_RS11505 or TA89_RS03565) and TA89_RS00910 and (TA89_RS11505 or TA89_RS03565)
   MetaNetX MNXR27756

15. L-arabinose transport via ABC system (ARBabc), EC 3.6.3.17
   L-arabinose [extracellular space] + ATP [cytosol] + H2O [cytosol] => ADP [cytosol] + L-arabinose [cytosol] + H+ [cytosol] + phosphate [cytosol]
   Genes: unknown genes and TA89_RS16660) or TA89_RS13950
   MetaNetX MNXR774

16. arsenobetaine transport in via proton symport (ARSENBt2)
   Arsenobetaine [extracellular space] + H+ [extracellular space] <=> Arsenobetaine [cytosol] + H+ [cytosol]
   Genes: TA89_RS11535
   MetaNetX MNXR79899

17. Biotin transport via ABC system (BTNabc)
   ATP [cytosol] + Biotin [extracellular space] + H2O [cytosol] => ADP [cytosol] + Biotin [cytosol] + H+ [cytosol] + phosphate [cytosol]
   Genes: TA89_RS02910
   MetaNetX MNXR27598

18. Benzamide transport via proton symport (BZAMt2r)
   Benzamide [extracellular space] + H+ [extracellular space] <=> Benzamide [cytosol] + H+ [cytosol]

19. beta-glucuronidase reaction product export Benzoate (BZte)
   benzoate [cytosol] => benzoate [extracellular space]

20. Calcium transport via proton antiport, irreversible (CAt4i)
   calcium(2+) [extracellular space] + H+ [cytosol] => calcium(2+) [cytosol] + H+ [extracellular space]
   MetaNetX MNXR1036

21. Cob(1)alamin transport via ABC system (CBL1abc), EC 3.6.3.33
   ATP [cytosol] + Cob(I)alamin [extracellular space] + H2O [cytosol] => ADP [cytosol] + Cob(I)alamin [cytosol] + H+ [cytosol] + phosphate [cytosol]
   Genes: unknown gene and TA89_RS14155 and (TA89_RS14145 or TA89_RS14625) and (TA89_RS14150 or TA89_RS04040)
   MetaNetX MNXR81871

22. Cob(II)alamin transport via ABC system (CBL2abc)
   ATP [cytosol] + Cob(II)alamin [extracellular space] + H2O [cytosol] => ADP [cytosol] + Cob(II)alamin [cytosol] + H+ [cytosol] + phosphate [cytosol]
   Genes: TA89_RS14155 and (TA89_RS14145 or TA89_RS14625) and (TA89_RS14150 or TA89_RS04040)
   MetaNetX MNXR79901

23. cadmium transport out via ABC system (CD2abc1), EC 3.6.3.3, 3.6.3.46
   ATP [cytosol] + Cadmium [cytosol] + H2O [cytosol] => ADP [cytosol] + Cadmium [extracellular space] + H+ [cytosol] + phosphate [cytosol]
   Genes: TA89_RS12790 or TA89_RS16045 or TA89_RS12140
   MetaNetX MNXR19981

24. cadmium transport out via antiport, reversible (CD2t6r)
   Cadmium [cytosol] + H+ [extracellular space] + potassium [extracellular space] <=> Cadmium [extracellular space] + H+ [cytosol] + potassium [cytosol]
   Genes: TA89_RS10270
   MetaNetX MNXR79902

25. potassium transport via uniport reversible (facilitated diffusion) (Kt1r)
   potassium [extracellular space] <=> potassium [cytosol]
   MetaNetX MNXR3189

26. potassium proton antiporter irreversible (Kt3)
   H+ [extracellular space] + potassium [cytosol] => H+ [cytosol] + potassium [extracellular space]
   Genes: (TA89_RS06725 or TA89_RS17025) or (TA89_RS06720 or TA89_RS17020)

27. H+/K+ Gastric/Non-Gastric P-ATPase And ABC ATPase (HKt), EC 3.6.3.10, 3.6.3.12
   ATP [cytosol] + H2O [cytosol] + potassium [extracellular space] => ADP [cytosol] + H+ [extracellular space] + potassium [cytosol] + phosphate [cytosol]
   Genes: TA89_RS16930 or TA89_RS16925 or TA89_RS16935
   MetaNetX MNXR100657

28. Zinc transport out via antiport (ZN2t4)
   H+ [extracellular space] + potassium [extracellular space] + Zinc [cytosol] <=> H+ [cytosol] + potassium [cytosol] + Zinc [extracellular space]
   Genes: TA89_RS10270
   MetaNetX MNXR27629

29. zinc transport via ABC system (ZNabc), EC 3.6.3.5
   ATP [cytosol] + H2O [cytosol] + Zinc [extracellular space] => ADP [cytosol] + H+ [cytosol] + phosphate [cytosol] + Zinc [cytosol]
   Genes: TA89_RS07695 and (TA89_RS02840 or TA89_RS02905) and TA89_RS07690
   MetaNetX MNXR5385

30. cellobiose transport via PEPPyr PTS (CELBpts)
   cellobiose [extracellular space] + Phosphoenolpyruvate [cytosol] => 6-Phospho-beta-D-glucosyl-(1,4)-D-glucose [cytosol] + Pyruvate [cytosol]
   Genes: ((TA89_RS01845 or TA89_RS11270 or TA89_RS11435 or TA89_RS10585 or TA89_RS03635 or TA89_RS08720 or TA89_RS01835) and (TA89_RS01855 or TA89_RS11280 or TA89_RS08735 or TA89_RS11445 or TA89_RS03645 or TA89_RS10570)) or (TA89_RS03640 or TA89_RS01860 or TA89_RS11430 or TA89_RS10575 or TA89_RS11275)
   MetaNetX MNXR66727

31. L-cysteinylglycine transport via ABC system (CGLYabc)
   ATP [cytosol] + L-cysteinylglycine [extracellular space] + H2O [cytosol] => ADP [cytosol] + L-cysteinylglycine [cytosol] + H+ [cytosol] + phosphate [cytosol]
   Genes: (TA89_RS10490 or TA89_RS08265 or TA89_RS14840 or TA89_RS13235 or TA89_RS11170 or TA89_RS14835) or (TA89_RS14845 or TA89_RS08275 or TA89_RS06830) or (TA89_RS08270 or TA89_RS06825 or TA89_RS11175 or TA89_RS10495) or TA89_RS10845 or (TA89_RS13210 or TA89_RS13270 or TA89_RS11150 or TA89_RS06815 or TA89_RS14825)
   MetaNetX MNXR1130

32. CO2 Transporter via Diffusion (CO2t)
   CO2 [extracellular space] <=> CO2 [cytosol]
   MetaNetX MNXR96810

33. cobalt transport in/out via permease (no H+) (COBALTt5)
   Co2+ [cytosol] <=> Co2+ [extracellular space]
   Genes: TA89_RS13450 or TA89_RS00320
   MetaNetX MNXR82021

34. chromate transport out via proton antiport (CRO4t3)
   chromate [cytosol] + H+ [extracellular space] <=> chromate [extracellular space] + H+ [cytosol]
   Genes: TA89_RS10400 or TA89_RS11330 or TA89_RS11320 or TA89_RS10395
   MetaNetX MNXR79905

35. Deoxyribose transport via ABC system (DRIBabc)
   ATP [cytosol] + 2-deoxy-D-ribose [extracellular space] + H2O [cytosol] => ADP [cytosol] + 2-deoxy-D-ribose [cytosol] + H+ [cytosol] + phosphate [cytosol]
   Genes: TA89_RS14740 and (TA89_RS08460 or TA89_RS14735) and TA89_RS14725 and TA89_RS14730
   MetaNetX MNXR53371

36. iron (II) transport via ABC system (FE2abc)
   ATP [cytosol] + Fe2+ [extracellular space] + H2O [cytosol] => ADP [cytosol] + Fe2+ [cytosol] + H+ [cytosol] + phosphate [cytosol]
   Genes: TA89_RS07020 or TA89_RS17340
   MetaNetX MNXR2211

37. iron (III) transport via ABC system (FE3abc), EC 3.6.3.30
   ATP [cytosol] + Fe3+ [extracellular space] + H2O [cytosol] => ADP [cytosol] + Fe3+ [cytosol] + H+ [cytosol] + phosphate [cytosol]
   MetaNetX MNXR2227

38. Ferrichrome transport via ABC module (FECRMabc)
   ATP [cytosol] + Ferrichrome [extracellular space] + H2O [cytosol] => ADP [cytosol] + Ferrichrome [cytosol] + H+ [cytosol] + phosphate [cytosol]
   Genes: TA89_RS02380 and unknown genes
   MetaNetX MNXR2233

39. iron (III) dicitrate transport via ABC system (FEDCabc)
   ATP [cytosol] + 2 Citrate [extracellular space] + Fe3+ [extracellular space] + H2O [cytosol] => ADP [cytosol] + 2 Citrate [cytosol] + Fe3+ [cytosol] + H+ [cytosol] + phosphate [cytosol]
   Genes: TA89_RS14635
   MetaNetX MNXR2236

40. Folate Transport via Proton Symport (FOLt)
   Folate [extracellular space] + H+ [extracellular space] <=> Folate [cytosol] + H+ [cytosol]
   MetaNetX MNXR99612

41. formate transport via diffusion (FORt)
   Formate [extracellular space] <=> Formate [cytosol]

42. D-fructose transport via PEP:Pyr PTS (FRUpts)
   D-Fructose [extracellular space] + Phosphoenolpyruvate [cytosol] => D-Fructose 1-phosphate [cytosol] + Pyruvate [cytosol]
   Genes: TA89_RS12270 and TA89_RS00910 and TA89_RS12270 and TA89_RS12270 and unknown gene
   MetaNetX MNXR82881

43. Galactitol transport via PEP:Pyr PTS (GALTpts)
   galactitol [extracellular space] + Phosphoenolpyruvate [cytosol] => Galactitol 1-phosphate [cytosol] + Pyruvate [cytosol]
   Genes: (TA89_RS09935 or TA89_RS10440) and TA89_RS11235 and unknown gene and TA89_RS00910 and (TA89_RS09925 or TA89_RS11230 or TA89_RS10430)
   MetaNetX MNXR2532

44. D-galactose transport via ABC system (GALabc), EC 3.6.3.17
   ATP [cytosol] + D-Galactose [extracellular space] + H2O [cytosol] => ADP [cytosol] + D-Galactose [cytosol] + H+ [cytosol] + phosphate [cytosol]
   Genes: TA89_RS01050 and TA89_RS01045 and TA89_RS01055
   MetaNetX MNXR50923

45. D-glucosamine transport via PEP:Pyr PTS (GAMpts)
   D-Glucosamine [extracellular space] + Phosphoenolpyruvate [cytosol] => D-Glucosamine 6-phosphate [cytosol] + Pyruvate [cytosol]
   Genes: TA89_RS00910 and unknown gene
   MetaNetX MNXR2545

46. D-glucose transport via ABC system (GLCabc), EC 3.6.3.17
   ATP [cytosol] + D-glucose [extracellular space] + H2O [cytosol] => ADP [cytosol] + D-glucose [cytosol] + H+ [cytosol] + phosphate [cytosol]
   Genes: unknown genes and TA89_RS16660) or TA89_RS13950
   MetaNetX MNXR93922

47. D-glucose transport via PEP:Pyr PTS (GLCpts)
   D-glucose [extracellular space] + Phosphoenolpyruvate [cytosol] => D-Glucose 6-phosphate [cytosol] + Pyruvate [cytosol]
   Genes: ((TA89_RS14070 or TA89_RS16070) and TA89_RS14070 and TA89_RS14070) or (TA89_RS14070 and TA89_RS00910 and TA89_RS14070 and unknown gene and (TA89_RS14070 or TA89_RS16070)) or ((TA89_RS10295 or TA89_RS11385) and (TA89_RS11385 or TA89_RS10295))
   MetaNetX MNXR93928

48. L-glutamate transport via proton symport, reversible (GLUt2r)
   L-glutamate [extracellular space] + H+ [extracellular space] <=> L-glutamate [cytosol] + H+ [cytosol]
   Genes: TA89_RS13495 or TA89_RS02240 or TA89_RS01100
   MetaNetX MNXR31615

49. Glycyl-L-asparagine transport via ABC system (GLYASNabc)
   ATP [cytosol] + Glycyl-L-asparagine [extracellular space] + H2O [cytosol] => ADP [cytosol] + Glycyl-L-asparagine [cytosol] + H+ [cytosol] + phosphate [cytosol]
   Genes: (TA89_RS14840 or TA89_RS13235 or TA89_RS14835 or TA89_RS11170 or TA89_RS08265 or TA89_RS10490) or (TA89_RS08275 or TA89_RS06830 or TA89_RS14845) or (TA89_RS08270 or TA89_RS06825 or TA89_RS11175 or TA89_RS10495) or TA89_RS10845 or (TA89_RS14825 or TA89_RS06815 or TA89_RS13270 or TA89_RS13210 or TA89_RS11150)
   MetaNetX MNXR66738

50. Glycyl-L-aspartate transport via ABC system (GLYASPabc)
   ATP [cytosol] + Glycyl-L-aspartate [extracellular space] + H2O [cytosol] => ADP [cytosol] + Glycyl-L-aspartate [cytosol] + H+ [cytosol] + phosphate [cytosol]
   Genes: (TA89_RS14835 or TA89_RS11170 or TA89_RS14840 or TA89_RS13235 or TA89_RS08265 or TA89_RS10490) or (TA89_RS08275 or TA89_RS06830 or TA89_RS14845) or (TA89_RS06825 or TA89_RS08270 or TA89_RS10495 or TA89_RS11175) or TA89_RS10845 or (TA89_RS14825 or TA89_RS06815 or TA89_RS13270 or TA89_RS13210 or TA89_RS11150)
   MetaNetX MNXR66732

51. Glycine betaine transport via ABC system (GLYBabc)
   ATP [cytosol] + glycine betaine [extracellular space] + H2O [cytosol] => ADP [cytosol] + glycine betaine [cytosol] + H+ [cytosol] + phosphate [cytosol]
   Genes: (TA89_RS11195 or TA89_RS02295) or (TA89_RS02300 or TA89_RS11200)
   MetaNetX MNXR2744

52. Glycine betaine transport via proton symport, reversible (GLYBt2r)
   glycine betaine [extracellular space] + H+ [extracellular space] <=> glycine betaine [cytosol] + H+ [cytosol]
   Genes: TA89_RS11535
   MetaNetX MNXR2745

53. sn-Glycerol 3-phosphate transport via ABC system (GLYC3Pabc), EC 3.6.3.20
   ATP [cytosol] + Glycerol 3-phosphate [extracellular space] + H2O [cytosol] => ADP [cytosol] + Glycerol 3-phosphate [cytosol] + H+ [cytosol] + phosphate [cytosol]
   Genes: TA89_RS16670 or (TA89_RS11060 or TA89_RS00925 or TA89_RS16655) or TA89_RS00920 or TA89_RS00915
   MetaNetX MNXR2750

54. Gly-Cys ABC transporter (GLYCYSabc)
   ATP [cytosol] + Gly-Cys [extracellular space] + H2O [cytosol] => ADP [cytosol] + Gly-Cys [cytosol] + H+ [cytosol] + phosphate [cytosol]
   Genes: (TA89_RS10490 or TA89_RS08265 or TA89_RS11170 or TA89_RS14835 or TA89_RS14840 or TA89_RS13235) or (TA89_RS06830 or TA89_RS08275 or TA89_RS14845) or (TA89_RS10495 or TA89_RS11175 or TA89_RS06825 or TA89_RS08270) or TA89_RS10845 or (TA89_RS14825 or TA89_RS06815 or TA89_RS11150 or TA89_RS13270 or TA89_RS13210)
   MetaNetX MNXR29608

55. Glycerol Transport via Channel (GLYCt)
   Glycerol [cytosol] <=> Glycerol [extracellular space]
   Genes: TA89_RS01770
   MetaNetX MNXR100343

56. Glycyl-L-glutamine transport via ABC system (GLYGLNabc)
   ATP [cytosol] + Glycyl-L-glutamine [extracellular space] + H2O [cytosol] => ADP [cytosol] + Glycyl-L-glutamine [cytosol] + H+ [cytosol] + phosphate [cytosol]
   Genes: (TA89_RS10490 or TA89_RS08265 or TA89_RS11170 or TA89_RS14835 or TA89_RS13235 or TA89_RS14840) or (TA89_RS14845 or TA89_RS08275 or TA89_RS06830) or (TA89_RS06825 or TA89_RS08270 or TA89_RS10495 or TA89_RS11175) or TA89_RS10845 or (TA89_RS11150 or TA89_RS13210 or TA89_RS13270 or TA89_RS06815 or TA89_RS14825)
   MetaNetX MNXR66739

57. Glycyl-L-glutamate transport via ABC system (GLYGLUabc)
   ATP [cytosol] + Glycyl-L-glutamate [extracellular space] + H2O [cytosol] => ADP [cytosol] + Glycyl-L-glutamate [cytosol] + H+ [cytosol] + phosphate [cytosol]
   Genes: (TA89_RS14835 or TA89_RS11170 or TA89_RS13235 or TA89_RS14840 or TA89_RS08265 or TA89_RS10490) or (TA89_RS08275 or TA89_RS06830 or TA89_RS14845) or (TA89_RS08270 or TA89_RS06825 or TA89_RS11175 or TA89_RS10495) or TA89_RS10845 or (TA89_RS13270 or TA89_RS13210 or TA89_RS11150 or TA89_RS14825 or TA89_RS06815)
   MetaNetX MNXR66729

58. Transport of Glycylleucine by the Apical Pept1 Amino Acid Transporters (GLYLEUPEPT1tc)
   Glycylleucine [extracellular space] + H+ [extracellular space] => Glycylleucine [cytosol] + H+ [cytosol]
   Genes: (TA89_RS14835 or TA89_RS11170 or TA89_RS13235 or TA89_RS14840 or TA89_RS08265 or TA89_RS10490) or (TA89_RS08275 or TA89_RS06830 or TA89_RS14845) or (TA89_RS11175 or TA89_RS10495 or TA89_RS06825 or TA89_RS08270) or TA89_RS10845 or (TA89_RS06815 or TA89_RS14825 or TA89_RS11150 or TA89_RS13210 or TA89_RS13270)
   MetaNetX MNXR100350

59. Glycyl-L-methionine transport via ABC system (GLYMETabc)
   ATP [cytosol] + Glycyl-L-methionine [extracellular space] + H2O [cytosol] => ADP [cytosol] + Glycyl-L-methionine [cytosol] + H+ [cytosol] + phosphate [cytosol]
   Genes: (TA89_RS08265 or TA89_RS10490 or TA89_RS14840 or TA89_RS13235 or TA89_RS14835 or TA89_RS11170) or (TA89_RS08275 or TA89_RS06830 or TA89_RS14845) or (TA89_RS08270 or TA89_RS06825 or TA89_RS11175 or TA89_RS10495) or TA89_RS10845 or (TA89_RS06815 or TA89_RS14825 or TA89_RS11150 or TA89_RS13210 or TA89_RS13270)
   MetaNetX MNXR66730

60. Glycyl-L-phenylalanine transport via ABC system (GLYPHEabc)
   ATP [cytosol] + Glycylphenylalanine [extracellular space] + H2O [cytosol] => ADP [cytosol] + Glycylphenylalanine [cytosol] + H+ [cytosol] + phosphate [cytosol]
   Genes: (TA89_RS08265 or TA89_RS10490 or TA89_RS13235 or TA89_RS14840 or TA89_RS14835 or TA89_RS11170) or (TA89_RS14845 or TA89_RS08275 or TA89_RS06830) or (TA89_RS06825 or TA89_RS08270 or TA89_RS11175 or TA89_RS10495) or TA89_RS10845 or (TA89_RS11150 or TA89_RS13210 or TA89_RS13270 or TA89_RS06815 or TA89_RS14825)
   MetaNetX MNXR29610

61. Glycyl-L-proline transport via ABC system (GLYPROabc)
   ATP [cytosol] + Glycylproline [extracellular space] + H2O [cytosol] => ADP [cytosol] + Glycylproline [cytosol] + H+ [cytosol] + phosphate [cytosol]
   Genes: (TA89_RS08265 or TA89_RS10490 or TA89_RS14840 or TA89_RS13235 or TA89_RS14835 or TA89_RS11170) or (TA89_RS14845 or TA89_RS08275 or TA89_RS06830) or (TA89_RS06825 or TA89_RS08270 or TA89_RS11175 or TA89_RS10495) or TA89_RS10845 or (TA89_RS13270 or TA89_RS13210 or TA89_RS11150 or TA89_RS14825 or TA89_RS06815)
   MetaNetX MNXR27780

62. Glycyl-L-tyrosine transport via ABC system (GLYTYRabc)
   ATP [cytosol] + Glycyl-L-tyrosine [extracellular space] + H2O [cytosol] => ADP [cytosol] + Glycyl-L-tyrosine [cytosol] + H+ [cytosol] + phosphate [cytosol]
   Genes: (TA89_RS10490 or TA89_RS08265 or TA89_RS14840 or TA89_RS13235 or TA89_RS11170 or TA89_RS14835) or (TA89_RS14845 or TA89_RS06830 or TA89_RS08275) or (TA89_RS06825 or TA89_RS08270 or TA89_RS11175 or TA89_RS10495) or TA89_RS10845 or (TA89_RS11150 or TA89_RS13270 or TA89_RS13210 or TA89_RS14825 or TA89_RS06815)
   MetaNetX MNXR29611

63. glycine reversible transport via sodium symport (GLYt4r)
   Glycine [extracellular space] + Sodium [extracellular space] <=> Glycine [cytosol] + Sodium [cytosol]
   Genes: TA89_RS04265
   MetaNetX MNXR2779

64. H2O Transport via Diffusion (H2Ot)
   H2O [extracellular space] <=> H2O [cytosol]
   MetaNetX MNXR98641

65. Heme transport via ABC system (HEMEti), EC 3.6.3.41
   ATP [cytosol] + H2O [cytosol] + Protoheme [extracellular space] => ADP [cytosol] + H+ [cytosol] + Protoheme [cytosol] + phosphate [cytosol]
   MetaNetX MNXR76153

66. Mercury (Hg+2) ABC transporter (HG2abc)
   ATP [cytosol] + H2O [cytosol] + Hg2+ [cytosol] => ADP [cytosol] + H+ [cytosol] + Hg2+ [extracellular space] + phosphate [cytosol]
   Genes: TA89_RS16045 or TA89_RS12790 or TA89_RS12140
   MetaNetX MNXR2956

67. L-histidine reversible transport via proton symport (HISt2r)
   H+ [extracellular space] + L-histidine [extracellular space] <=> H+ [cytosol] + L-histidine [cytosol]
   MetaNetX MNXR2972

68. Hypoxanthine transport irreversible (HYXNti)
   Hypoxanthine [extracellular space] => Hypoxanthine [cytosol]
   Genes: TA89_RS14375

69. L-isoleucine transport via ABC system (ILEabc)
   ATP [cytosol] + H2O [cytosol] + L-isoleucine [extracellular space] => ADP [cytosol] + H+ [cytosol] + L-isoleucine [cytosol] + phosphate [cytosol]
   Genes: TA89_RS08455
   MetaNetX MNXR3094

70. Indole transport via proton symport, reversible (INDOLEt2r)
   H+ [extracellular space] + Indole [extracellular space] <=> H+ [cytosol] + Indole [cytosol]
   MetaNetX MNXR3104

71. L-leucine transport via ABC system (LEUabc)
   ATP [cytosol] + H2O [cytosol] + L-leucine [extracellular space] => ADP [cytosol] + H+ [cytosol] + L-leucine [cytosol] + phosphate [cytosol]
   Genes: TA89_RS08455
   MetaNetX MNXR3222

72. L-lysine transport via ABC system (LYSabc), EC 3.6.3.21
   ATP [cytosol] + H2O [cytosol] + L-lysine [extracellular space] => ADP [cytosol] + H+ [cytosol] + L-lysine [cytosol] + phosphate [cytosol]
   Genes: TA89_RS09610
   MetaNetX MNXR3354

73. maltohexaose transport via ABC system (MALTHXabc)
   ATP [cytosol] + H2O [cytosol] + Maltohexaose [extracellular space] => ADP [cytosol] + H+ [cytosol] + Maltohexaose [cytosol] + phosphate [cytosol]
   Genes: TA89_RS14600 or TA89_RS14595 or TA89_RS14605
   MetaNetX MNXR55687

74. Maltotriose transport via ABC system (MALTTRabc), EC 3.6.3
   ATP [cytosol] + H2O [cytosol] + maltotriose [extracellular space] => ADP [cytosol] + H+ [cytosol] + maltotriose [cytosol] + phosphate [cytosol]
   Genes: TA89_RS14595 and unknown gene and TA89_RS14600 and TA89_RS14605
   MetaNetX MNXR55689

75. maltose transport via ABC system (MALTabc), EC 3.6.3.19
   ATP [cytosol] + H2O [cytosol] + Maltose [extracellular space] => ADP [cytosol] + H+ [cytosol] + Maltose [cytosol] + phosphate [cytosol]
   Genes: unknown genes and TA89_RS16660) or TA89_RS13950 or (TA89_RS14595 and TA89_RS14600 and TA89_RS14605)
   MetaNetX MNXR3403

76. maltose transport via PEP:Pyr PTS (MALTpts)
   Maltose [extracellular space] + Phosphoenolpyruvate [cytosol] => Maltose 6-phosphate [cytosol] + Pyruvate [cytosol]
   Genes: (TA89_RS11385 or TA89_RS10295) and TA89_RS00910 and (TA89_RS10295 or TA89_RS11385) and unknown gene
   MetaNetX MNXR3404

77. mannose transport via ABC transporter (MANabc)
   ATP [cytosol] + H2O [cytosol] + D-Mannose [extracellular space] => ADP [cytosol] + H+ [cytosol] + D-Mannose [cytosol] + phosphate [cytosol]

78. D-mannose transport via PEP:Pyr PTS (MANpts)
   D-Mannose [extracellular space] + Phosphoenolpyruvate [cytosol] => D-Mannose 6-phosphate [cytosol] + Pyruvate [cytosol]
   Genes: (TA89_RS16595 or TA89_RS01895 or TA89_RS16805 or TA89_RS16760 or TA89_RS10155) or (TA89_RS00910 and (TA89_RS15410 or TA89_RS16800 or TA89_RS16755 or TA89_RS01890 or TA89_RS10235 or TA89_RS16590) and unknown gene and TA89_RS01875 and (TA89_RS15415 or TA89_RS16795))
   MetaNetX MNXR3429

79. L-methionyl-L-alanine transport via ABC system (METALAabc)
   ATP [cytosol] + H2O [cytosol] + L-methionyl-L-alanine [extracellular space] => ADP [cytosol] + H+ [cytosol] + L-methionyl-L-alanine [cytosol] + phosphate [cytosol]
   Genes: (TA89_RS11170 or TA89_RS14835 or TA89_RS13235 or TA89_RS14840 or TA89_RS10490 or TA89_RS08265) or (TA89_RS14845 or TA89_RS08275 or TA89_RS06830) or (TA89_RS06825 or TA89_RS08270 or TA89_RS10495 or TA89_RS11175) or TA89_RS10845 or (TA89_RS13270 or TA89_RS13210 or TA89_RS11150 or TA89_RS14825 or TA89_RS06815)
   MetaNetX MNXR79907

80. D-methionine transport via ABC system (METDabc)
   ATP [cytosol] + H2O [cytosol] + D-Methionine [extracellular space] => ADP [cytosol] + H+ [cytosol] + D-Methionine [cytosol] + phosphate [cytosol]
   Genes: TA89_RS03165 and TA89_RS03170 and unknown gene
   MetaNetX MNXR3489

81. L-methionine S-oxide transport via ABC system (METSOX1abc)
   ATP [cytosol] + H2O [cytosol] + L-Methionine Sulfoxide [extracellular space] => ADP [cytosol] + H+ [cytosol] + L-Methionine Sulfoxide [cytosol] + phosphate [cytosol]
   Genes: TA89_RS03165 and TA89_RS03170 and unknown gene
   MetaNetX MNXR3496

82. L-methionine R-oxide transport via ABC system (METSOX2abc)
   ATP [cytosol] + H2O [cytosol] + L-methionine-R-sulfoxide [extracellular space] => ADP [cytosol] + H+ [cytosol] + L-methionine-R-sulfoxide [cytosol] + phosphate [cytosol]
   Genes: unknown gene and TA89_RS03165 and TA89_RS03170
   MetaNetX MNXR27805

83. L-methionine transport via ABC system (METabc)
   ATP [cytosol] + H2O [cytosol] + L-methionine [extracellular space] => ADP [cytosol] + H+ [cytosol] + L-methionine [cytosol] + phosphate [cytosol]
   Genes: TA89_RS03170 and TA89_RS03165 and unknown gene
   MetaNetX MNXR3503

84. Menaquinone secretion (menaquinone 7) (MK7te)
   Menaquinone 7 [extracellular space] => Menaquinone 7 [cytosol]
   MetaNetX MNXR80882

85. mannitol transport via PEP:Pyr PTS (MNLpts)
   D-Mannitol [extracellular space] + Phosphoenolpyruvate [cytosol] => D-Mannitol 1-phosphate [cytosol] + Pyruvate [cytosol]
   Genes: unknown gene and TA89_RS15375 and TA89_RS00910 and TA89_RS15375 and TA89_RS15365
   MetaNetX MNXR38088

86. manganese transport via ABC system (MNabc), EC 3.6.3.35
   ATP [cytosol] + H2O [cytosol] + Mn2+ [extracellular space] => ADP [cytosol] + H+ [cytosol] + Mn2+ [cytosol] + phosphate [cytosol]
   Genes: TA89_RS09370 and TA89_RS09380 and TA89_RS09385 and TA89_RS09375
   MetaNetX MNXR19986

87. Nicotinic acid transport by proton symport reversible (NACt2r)
   H+ [cytosol] + Nicotinate [cytosol] <=> H+ [extracellular space] + Nicotinate [extracellular space]

88. Sodium Proton Antiporter (H:Na Is 1:1) (NAt3_1)
   H+ [extracellular space] + Sodium [cytosol] <=> H+ [cytosol] + Sodium [extracellular space]
   Genes: (TA89_RS07730 or TA89_RS13335) or ((TA89_RS13335 or TA89_RS07730) and unknown gene)
   MetaNetX MNXR101803

89. Transport of Ammonium ion (NH4tb), EC 3.2.1.18
   Ammonium [extracellular space] <=> Ammonium [cytosol]
   MetaNetX MNXR82602

90. nitrite transport in via proton symport, reversible (NO2t2r)
   H+ [extracellular space] + Nitrite [extracellular space] <=> H+ [cytosol] + Nitrite [cytosol]
   Genes: TA89_RS17040
   MetaNetX MNXR101984

91. O2 transport in via diffusion (O2t5i)
   O2 [extracellular space] => O2 [cytosol]

92. Lead (Pb+2) ABC transporter (PBt)
   ATP [cytosol] + H2O [cytosol] + Lead [cytosol] => ADP [cytosol] + H+ [cytosol] + Lead [extracellular space] + phosphate [cytosol]
   Genes: TA89_RS12140 or TA89_RS12790 or TA89_RS16045
   MetaNetX MNXR94339

93. L-phenylalanine reversible transport via proton symport (PHEt2r)
   H+ [extracellular space] + L-phenylalanine [extracellular space] <=> H+ [cytosol] + L-phenylalanine [cytosol]
   MetaNetX MNXR29122

94. phosphate transport via ABC system (PIabc), EC 3.6.3.27
   ATP [cytosol] + H2O [cytosol] + phosphate [extracellular space] => ADP [cytosol] + H+ [cytosol] + 2 phosphate [cytosol]
   Genes: TA89_RS16265 and TA89_RS16270 and TA89_RS16280 and TA89_RS16275
   MetaNetX MNXR4293

95. PIt6b irreversible (PIt6bi)
   H+ [extracellular space] + phosphate [extracellular space] => H+ [cytosol] + phosphate [cytosol]
   Genes: TA89_RS07240

96. PIt7ir
   3 Sodium [extracellular space] + phosphate [extracellular space] => 3 Sodium [cytosol] + phosphate [cytosol]
   Genes: TA89_RS00815

97. Pantothenate transport via ECF transporter (PNTOabc)
   ATP [cytosol] + H2O [cytosol] + (R)-Pantothenate [extracellular space] => ADP [cytosol] + H+ [cytosol] + phosphate [cytosol] + (R)-Pantothenate [cytosol]

98. Diphosphate export via proton symport (PPIt2e)
   H+ [cytosol] + Diphosphate [cytosol] => H+ [extracellular space] + Diphosphate [extracellular space]
   Genes: TA89_RS07240
   MetaNetX MNXR29077

99. L-proline transport via ABC system (PROabc)
   ATP [cytosol] + H2O [cytosol] + L-proline [extracellular space] => ADP [cytosol] + H+ [cytosol] + phosphate [cytosol] + L-proline [cytosol]
   Genes: (TA89_RS02295 or TA89_RS11195) or (TA89_RS02300 or TA89_RS11200)
   MetaNetX MNXR4453

100. Putrescine-ABC transport (PTRCabc), EC 3.6.3.31
   ATP [cytosol] + H2O [cytosol] + Putrescine [extracellular space] => ADP [cytosol] + H+ [cytosol] + phosphate [cytosol] + Putrescine [cytosol]
   Genes: unknown genes and TA89_RS02090 and unknown gene and TA89_RS02085 and TA89_RS10825 and unknown gene
   MetaNetX MNXR29076

101. Ubiquinone-8 uptake via ABC transporter (Q8abc)
   ATP [cytosol] + H2O [cytosol] + Ubiquinone-8 [extracellular space] => ADP [cytosol] + H+ [cytosol] + phosphate [cytosol] + Ubiquinone-8 [cytosol]

102. riboflavin transport in via proton symport reversible (RIBFLVt2r)
   H+ [extracellular space] + Riboflavin [extracellular space] <=> H+ [cytosol] + Riboflavin [cytosol]
   Genes: TA89_RS02820
   MetaNetX MNXR4624

103. salicin transport via PEP:Pyr PTS (SALCpts)
   Phosphoenolpyruvate [cytosol] + Salicin [extracellular space] => Pyruvate [cytosol] + Salicin 6-phosphate [cytosol]
   Genes: unknown gene and (TA89_RS11505 or TA89_RS03565) and (TA89_RS03565 or TA89_RS11505) and TA89_RS00910 and (TA89_RS11505 or TA89_RS03565)
   MetaNetX MNXR55898

104. D sorbitol transport via PEPPyr PTS (SBTpts)
   Phosphoenolpyruvate [cytosol] + D-glucitol [extracellular space] => Pyruvate [cytosol] + D-Sorbitol 6-phosphate [cytosol]
   Genes: unknown genes and TA89_RS00910
   MetaNetX MNXR4785

105. L-serine reversible transport via proton symport (SERt2r)
   H+ [extracellular space] + L-serine [extracellular space] <=> H+ [cytosol] + L-serine [cytosol]
   MetaNetX MNXR104352

106. Siroheme transport via ABC system (SHEMEabc)
   ATP [cytosol] + H2O [cytosol] + Siroheme [extracellular space] => ADP [cytosol] + H+ [cytosol] + phosphate [cytosol] + Siroheme [cytosol]

107. sulfate transport in via proton symport (SO4t2)
   H+ [extracellular space] + sulfate [extracellular space] <=> H+ [cytosol] + sulfate [cytosol]
   MetaNetX MNXR4870

108. spermidine transport via ABC system (SPMDabc), EC 3.6.3.31
   ATP [cytosol] + H2O [cytosol] + Spermidine [extracellular space] => ADP [cytosol] + H+ [cytosol] + phosphate [cytosol] + Spermidine [cytosol]
   Genes: unknown genes and TA89_RS02085 and TA89_RS10825 and TA89_RS02090 and unknown genes
   MetaNetX MNXR29075

109. succinate transport via proton symport (SUCCt2r)
   H+ [extracellular space] + Succinate [extracellular space] <=> H+ [cytosol] + Succinate [cytosol]
   MetaNetX MNXR4949

110. sucrose transport via PEP:Pyr PTS (SUCpts), EC 2.7.1.69
   Phosphoenolpyruvate [cytosol] + Sucrose [extracellular space] => Pyruvate [cytosol] + Sucrose 6-phosphate [cytosol]
   Genes: unknown gene and TA89_RS10020 and TA89_RS10020 and TA89_RS00910
   MetaNetX MNXR4963

111. D-Tagatose transport via ABC system (TAGATabc)
   ATP [cytosol] + H2O [cytosol] + D-tagatose [extracellular space] => ADP [cytosol] + H+ [cytosol] + phosphate [cytosol] + D-tagatose [cytosol]

112. Thiamine Transport in via Proton Antiport (THMt3)
   H+ [cytosol] + Thiamin [extracellular space] <=> H+ [extracellular space] + Thiamin [cytosol]
   MetaNetX MNXR104829

113. L-threonine reversible transport via proton symport (THRt2r)
   H+ [extracellular space] + L-threonine [extracellular space] <=> H+ [cytosol] + L-threonine [cytosol]
   MetaNetX MNXR5067

114. trehalose transport via PEP:Pyr PTS (TREpts), EC 2.7.1.69
   Phosphoenolpyruvate [cytosol] + Trehalose [extracellular space] => Pyruvate [cytosol] + alpha,alpha-Trehalose 6-phosphate [cytosol]
   Genes: TA89_RS02065 and TA89_RS00910 and TA89_RS02065 and unknown gene
   MetaNetX MNXR5126

115. L-tryptophan reversible transport via proton symport (TRPt2r)
   H+ [extracellular space] + L-tryptophan [extracellular space] <=> H+ [cytosol] + L-tryptophan [cytosol]
   Genes: TA89_RS05070
   MetaNetX MNXR5145

116. L-tyrosine reversible transport via proton symport (TYRt2r)
   H+ [extracellular space] + L-tyrosine [extracellular space] <=> H+ [cytosol] + L-tyrosine [cytosol]
   MetaNetX MNXR5180

117. uracil transport in via proton symport (URAt2)
   H+ [extracellular space] + uracil [extracellular space] => H+ [cytosol] + uracil [cytosol]
   Genes: TA89_RS02245

118. L-valine transport via ABC system (VALabc)
   ATP [cytosol] + H2O [cytosol] + L-valine [extracellular space] => ADP [cytosol] + H+ [cytosol] + phosphate [cytosol] + L-valine [cytosol]
   Genes: TA89_RS08455
   MetaNetX MNXR5322

119. xanthine transport in via proton symport (XANt2)
   H+ [extracellular space] + Xanthine [extracellular space] => H+ [cytosol] + Xanthine [cytosol]
   Genes: TA89_RS03955

120. D-xylitol transport via ABC system (XYLTabc)
   ATP [cytosol] + H2O [cytosol] + xylitol [extracellular space] => ADP [cytosol] + H+ [cytosol] + phosphate [cytosol] + xylitol [cytosol]

121. D-xylose transport via ABC system (XYLabc)
   ATP [cytosol] + H2O [cytosol] + aldehydo-D-xylose [extracellular space] => ADP [cytosol] + H+ [cytosol] + phosphate [cytosol] + aldehydo-D-xylose [cytosol]
   MetaNetX MNXR79874

122. Major Facilitator (Mfs) Tcdb:2.A.18.6.3 (r1144)
   L-glutamate [extracellular space] + Sodium [extracellular space] => L-glutamate [cytosol] + Sodium [cytosol]
   Genes: (TA89_RS02240 or TA89_RS13495 or TA89_RS01100) or TA89_RS12765

123. Major Facilitator(MFS) TCDB:2.A.1.14.6 (r2137)
   Chloride [extracellular space] <=> Chloride [cytosol]
   MetaNetX MNXR1218

124. Copper transport via ABC system (Cuabc), EC 3.6.3.4
   ATP [cytosol] + Cu2+ [extracellular space] + H2O [cytosol] => ADP [cytosol] + Cu2+ [cytosol] + H+ [cytosol] + phosphate [cytosol]
   Genes: TA89_RS12140 or TA89_RS12790 or TA89_RS16045
   MetaNetX MNXR19990

125. Copper export via ATPase (Cut1), EC 3.6.3, 3.6.3.4
   ATP [cytosol] + Cu2+ [cytosol] + H2O [cytosol] => ADP [cytosol] + Cu2+ [extracellular space] + H+ [cytosol] + phosphate [cytosol]
   Genes: TA89_RS12140 or TA89_RS12790 or TA89_RS16045
   MetaNetX MNXR19990

126. magnesium transport via ABC system (MG2abc), EC 3.6.3.2
   ATP [cytosol] + H2O [cytosol] + magnesium [extracellular space] => ADP [cytosol] + H+ [cytosol] + magnesium [cytosol] + phosphate [cytosol]
   MetaNetX MNXR3513

127. magnesium transport in/out via permease (no H+) (MGt5)
   magnesium [cytosol] <=> magnesium [extracellular space]
   Genes: TA89_RS00320 or TA89_RS13450
   MetaNetX MNXR3516

128. ornithine transport via ABC system (ORNabc), EC 3.6.3.21
   ATP [cytosol] + H2O [cytosol] + Ornithine [extracellular space] => ADP [cytosol] + H+ [cytosol] + Ornithine [cytosol] + phosphate [cytosol]
   Genes: TA89_RS09610
   MetaNetX MNXR51005

129. Y+Lat2 Utilized Transport (r1667)
   L-arginine [extracellular space] + Ornithine [cytosol] <=> L-arginine [cytosol] + Ornithine [extracellular space]
   Genes: TA89_RS00970 or TA89_RS10940 or TA89_RS00980 or TA89_RS09590
   MetaNetX MNXR30738

130. D-ribose transport out via ABC system (RIBABCte)
   ATP [cytosol] + H2O [cytosol] + D-ribose [cytosol] => ADP [cytosol] + H+ [cytosol] + phosphate [cytosol] + D-ribose [extracellular space]
   Genes: TA89_RS14730 and TA89_RS14740 and (TA89_RS08460 or TA89_RS14735) and TA89_RS14725
   MetaNetX MNXR69860

131. D-ribose transport via ABC system (RIBabc), EC 3.6.3.17
   ATP [cytosol] + H2O [cytosol] + D-ribose [extracellular space] => ADP [cytosol] + H+ [cytosol] + phosphate [cytosol] + D-ribose [cytosol]
   Genes: TA89_RS14730 and TA89_RS14725 and TA89_RS14740 and (TA89_RS14735 or TA89_RS08460)
   MetaNetX MNXR69860

Genes: TA89_RS04155, TA89_RS07890, TA89_RS00910, TA89_RS14625, TA89_RS14145, TA89_RS14155, TA89_RS04040, TA89_RS14150, TA89_RS13235, TA89_RS14840, TA89_RS11170, TA89_RS14835, TA89_RS10490, TA89_RS08265, TA89_RS08275, TA89_RS06830, TA89_RS14845, TA89_RS06825, TA89_RS08270, TA89_RS11175, TA89_RS10495, TA89_RS10845, TA89_RS06815, TA89_RS14825, TA89_RS13210, TA89_RS13270, TA89_RS11150, TA89_RS11505, TA89_RS03565, TA89_RS16660, TA89_RS13950, TA89_RS11535, TA89_RS02910, TA89_RS12790, TA89_RS16045, TA89_RS12140, TA89_RS10270, TA89_RS01845, TA89_RS11270, TA89_RS11435, TA89_RS10585, TA89_RS03635, TA89_RS08720, TA89_RS01835, TA89_RS01855, TA89_RS11280, TA89_RS08735, TA89_RS11445, TA89_RS03645, TA89_RS10570, TA89_RS03640, TA89_RS01860, TA89_RS11430, TA89_RS10575, TA89_RS11275, TA89_RS13450, TA89_RS00320, TA89_RS10400, TA89_RS11330, TA89_RS11320, TA89_RS10395, TA89_RS14740, TA89_RS08460, TA89_RS14735, TA89_RS14725, TA89_RS14730, TA89_RS07020, TA89_RS17340, TA89_RS02380, TA89_RS14635, TA89_RS12270, TA89_RS09935, TA89_RS10440, TA89_RS11235, TA89_RS09925, TA89_RS11230, TA89_RS10430, TA89_RS01050, TA89_RS01045, TA89_RS01055, TA89_RS14070, TA89_RS16070, TA89_RS10295, TA89_RS11385, TA89_RS13495, TA89_RS02240, TA89_RS01100, TA89_RS11195, TA89_RS02295, TA89_RS02300, TA89_RS11200, TA89_RS16670, TA89_RS11060, TA89_RS00925, TA89_RS16655, TA89_RS00920, TA89_RS00915, TA89_RS01770, TA89_RS04265, TA89_RS16930, TA89_RS16925, TA89_RS16935, TA89_RS14375, TA89_RS08455, TA89_RS06725, TA89_RS17025, TA89_RS06720, TA89_RS17020, TA89_RS09610, TA89_RS14600, TA89_RS14595, TA89_RS14605, TA89_RS16595, TA89_RS01895, TA89_RS16805, TA89_RS16760, TA89_RS10155, TA89_RS15410, TA89_RS16800, TA89_RS16755, TA89_RS01890, TA89_RS10235, TA89_RS16590, TA89_RS01875, TA89_RS15415, TA89_RS16795, TA89_RS03165, TA89_RS03170, TA89_RS15375, TA89_RS15365, TA89_RS09370, TA89_RS09380, TA89_RS09385, TA89_RS09375, TA89_RS07730, TA89_RS13335, TA89_RS17040, TA89_RS16265, TA89_RS16270, TA89_RS16280, TA89_RS16275, TA89_RS07240, TA89_RS00815, TA89_RS02090, TA89_RS02085, TA89_RS10825, TA89_RS02820, TA89_RS10020, TA89_RS02065, TA89_RS05070, TA89_RS02245, TA89_RS03955, TA89_RS07695, TA89_RS02840, TA89_RS02905, TA89_RS07690, TA89_RS12765, TA89_RS00970, TA89_RS10940, TA89_RS00980, TA89_RS09590